Brucella melitensis 2007BM/1
============================

Carbohydrate-active enzymes of this genome, by CAZy family (locus or protein name [GenBank protein]).
Taxonomy ID: 29459
Lineage: cellular organisms; Bacteria; Pseudomonadati; Pseudomonadota; Alphaproteobacteria; Hyphomicrobiales; Brucellaceae; Brucella/Ochrobactrum group; Brucella; group; Brucella melitensis
Glycoside Hydrolases (GH) in 21 proteins; GlycosylTransferases (GT) in 30 proteins; Carbohydrate Esterases (CE) in 3 proteins; Carbohydrate-Binding Modules (CBM) in 2 proteins

GH3
  CK633_05640 [ASZ29634.1]
GH23
  CK633_02960 [ASZ29183.1]
  CK633_02605 [ASZ29120.1]
  CK633_09765 [ASZ30327.1]
  CK633_06810 [ASZ29837.1]
GH25
  CK633_02940 [ASZ29179.1]
GH26
  CK633_14425 [ASZ31290.1]
GH73
  CK633_08800 [ASZ30173.1]
GH102
  CK633_10665 [ASZ30483.1]
GH103
  CK633_01135 [ASZ28875.1]
  CK633_02935 [ASZ29178.1]
  CK633_10830 [ASZ31648.1]
  CK633_09945 [ASZ30357.1]
GH108
  CK633_05760 [ASZ29655.1]
  CK633_05110 [ASZ29544.1]
GH140
  CK633_14965 [ASZ31379.1]
GHnc
  CK633_10835 [ASZ30716.1]
  CK633_11495 [ASZ30828.1]
  CK633_04065 [ASZ29366.1]
GT2
  CK633_14985 [ASZ31382.1]
  CK633_05360 [ASZ29583.1]
  CK633_08455 [ASZ30113.1]
  CK633_15000 [ASZ31385.1]
  CK633_16315 [ASZ31609.1]
  CK633_16450 [ASZ31635.1]
GT4
  CK633_15030 [ASZ31391.1]
  CK633_02655 [ASZ29129.1]
  CK633_07310 [ASZ29919.1]
  CK633_05120 [ASZ29546.1]
  CK633_15035 [ASZ31392.1]
  CK633_15025 [ASZ31390.1]
  CK633_06135 (fragment) [ASZ29721.1]
GT19
  CK633_04315 [ASZ29408.1]
GT25
  CK633_08335 [ASZ30092.1]
  CK633_02155 [ASZ30533.1]
GT25+GT121
  CK633_06930 [ASZ30622.1]
GT26
  CK633_16460 [ASZ31637.1]
GT28
  CK633_03020 (MurG) [ASZ29192.1]
GT30
  CK633_15925 [ASZ31543.1]
GT32
  CK633_04495 [ASZ29441.1]
GT51
  CK633_01365 [ASZ28912.1]
  CK633_09505 [ASZ30285.1]
  CK633_07085 [ASZ29885.1]
  CK633_05455 [ASZ29600.1]
GT84+GH189+GH94
  CK633_09535 [ASZ30290.1]
GT119
  CK633_03015 (FtsW) [ASZ29191.1]
GTnc
  CK633_05125 [ASZ29547.1]
  CK633_08010 [ASZ30037.1]
CE4
  CK633_08205 [ASZ30072.1]
CE9
  CK633_12655 (NagA) [ASZ31020.1]
CE11
  CK633_03055 [ASZ29199.1]
CBM50
  CK633_05590 [ASZ29625.1]
  CK633_07765 [ASZ29997.1]